Organism: Brachypodium distachyon
Source: MapMan bin assignment (PLAZA 5.0)

Genes assigned to this bin (1):
- LOC100831844 (protein PALE CRESS, chloroplastic)

MapMan bin: Protein biosynthesis > organelle machinery > plastidial ribosome > plastidial ribosome-associated proteins > ribosome biogenesis factor (PAC)
Identifier: 17.7.2.3.2
Parent bin: Protein biosynthesis > organelle machinery > plastidial ribosome > plastidial ribosome-associated proteins
